Organism: Helicobacter brantae. Proteins placed by automatic annotation (unreviewed entries).

Sub-pathway: UDP-alpha-D-glucuronate from UDP-alpha-D-glucose
Step 1 of 1: UDP-glucose 6-dehydrogenase (EC 1.1.1.22). Genes: CQA58_00565 (A0A3D8J4H5)
  UDP-alpha-D-glucose + 2 NAD(+) + H2O = UDP-alpha-D-glucuronate + 2 NADH + 3 H(+) [RHEA:23596]

Pathway: UDP-alpha-D-glucuronate biosynthesis (nucleotide-sugar biosynthesis) in Helicobacter brantae.
